Cc06_g11670 targets
Coffea canephora, PlantRegMap

Method: promoter scan with the factor's binding motif, no further support

Genes with the motif in their promoter (323):
Cc00_g00770 Cc00_g00950 Cc00_g01500 Cc00_g02330 Cc00_g02420 Cc00_g02480 Cc00_g02510 Cc00_g03530 Cc00_g03760 Cc00_g04560 Cc00_g04830 Cc00_g06480 Cc00_g07620 Cc00_g07890 Cc00_g08090 Cc00_g09070 Cc00_g10350 Cc00_g10500 Cc00_g12620 Cc00_g12900 Cc00_g15790 Cc00_g16830 Cc00_g18460 Cc00_g20060 Cc00_g20240
Cc00_g20580 Cc00_g20950 Cc00_g20980 Cc00_g21590 Cc00_g21900 Cc00_g23360 Cc00_g23620 Cc00_g24510 Cc00_g24620 Cc00_g24850 Cc00_g25600 Cc00_g26900 Cc00_g28660 Cc00_g28780 Cc00_g31070 Cc00_g31390 Cc00_g31950 Cc00_g33600 Cc00_g33820 Cc00_g34580 Cc00_g34700 Cc00_g35040 Cc01_g02020 Cc01_g03680 Cc01_g04070
Cc01_g05320 Cc01_g06950 Cc01_g07060 Cc01_g07180 Cc01_g07980 Cc01_g09440 Cc01_g09540 Cc01_g09850 Cc01_g10330 Cc01_g10390 Cc01_g10540 Cc01_g12690 Cc01_g13020 Cc01_g13420 Cc01_g13700 Cc01_g14020 Cc01_g15430 Cc01_g15640 Cc01_g16520 Cc01_g16870 Cc01_g17000 Cc01_g17320 Cc01_g17890 Cc01_g17960 Cc01_g19030
Cc01_g20090 Cc01_g20510 Cc02_g00300 Cc02_g00320 Cc02_g00400 Cc02_g00410 Cc02_g01900 Cc02_g02530 Cc02_g03280 Cc02_g05990 Cc02_g07010 Cc02_g07080 Cc02_g07190 Cc02_g07350 Cc02_g07600 Cc02_g07920 Cc02_g08240 Cc02_g09680 Cc02_g11600 Cc02_g13470 Cc02_g15910 Cc02_g16850 Cc02_g16860 Cc02_g17240 Cc02_g17330
Cc02_g17340 Cc02_g17520 Cc02_g17750 Cc02_g19020 Cc02_g20280 Cc02_g20580 Cc02_g21280 Cc02_g22200 Cc02_g22210 Cc02_g22250 Cc02_g22920 Cc02_g23070 Cc02_g24180 Cc02_g24440 Cc02_g24510 Cc02_g24670 Cc02_g24710 Cc02_g25310 Cc02_g27580 Cc02_g27590 Cc02_g28170 Cc02_g31480 Cc02_g33240 Cc02_g33300 Cc02_g33960
Cc02_g36310 Cc02_g36420 Cc02_g37960 Cc02_g38340 Cc02_g38800 Cc02_g39500 Cc02_g39690 Cc03_g00530 Cc03_g00900 Cc03_g01040 Cc03_g01210 Cc03_g01330 Cc03_g01440 Cc03_g01710 Cc03_g02570 Cc03_g02600 Cc03_g04150 Cc03_g05620 Cc03_g08110 Cc03_g08450 Cc03_g09090 Cc03_g09660 Cc03_g11880 Cc03_g12380 Cc03_g13480
Cc03_g14920 Cc03_g16180 Cc04_g00350 Cc04_g01050 Cc04_g01160 Cc04_g02250 Cc04_g03270 Cc04_g03600 Cc04_g04540 Cc04_g04940 Cc04_g05420 Cc04_g06040 Cc04_g07550 Cc04_g07710 Cc04_g07720 Cc04_g08180 Cc04_g08210 Cc04_g08220 Cc04_g09020 Cc04_g10760 Cc04_g12580 Cc04_g12860 Cc04_g15080 Cc04_g15360 Cc04_g15400
Cc05_g01120 Cc05_g02050 Cc05_g04740 Cc05_g05690 Cc05_g09390 Cc05_g09980 Cc05_g11140 Cc05_g13010 Cc05_g13300 Cc05_g14010 Cc05_g14670 Cc05_g14760 Cc05_g14880 Cc05_g15290 Cc05_g15660 Cc06_g02970 Cc06_g03230 Cc06_g03240 Cc06_g03440 Cc06_g04700 Cc06_g05460 Cc06_g05500 Cc06_g06210 Cc06_g07290 Cc06_g07690
Cc06_g08310 Cc06_g08920 Cc06_g10590 Cc06_g10830 Cc06_g11070 Cc06_g11820 Cc06_g12250 Cc06_g12580 Cc06_g13990 Cc06_g15980 Cc06_g16100 Cc06_g17920 Cc06_g18180 Cc06_g20970 Cc06_g21190 Cc06_g21830 Cc06_g21870 Cc06_g22600 Cc06_g23110 Cc06_g23200 Cc06_g23380 Cc07_g00540 Cc07_g01410 Cc07_g02800 Cc07_g03360
Cc07_g04260 Cc07_g04610 Cc07_g05080 Cc07_g06090 Cc07_g06110 Cc07_g06160 Cc07_g07020 Cc07_g07050 Cc07_g07680 Cc07_g09170 Cc07_g09940 Cc07_g10530 Cc07_g11320 Cc07_g11350 Cc07_g11430 Cc07_g11440 Cc07_g13200 Cc07_g13980 Cc07_g14280 Cc07_g14300 Cc07_g14390 Cc07_g15760 Cc07_g15780 Cc07_g16040 Cc07_g16480
Cc07_g17490 Cc07_g18210 Cc07_g19160 Cc07_g19480 Cc07_g20840 Cc08_g01700 Cc08_g02820 Cc08_g04840 Cc08_g04960 Cc08_g05020 Cc08_g05870 Cc08_g05970 Cc08_g06180 Cc08_g08360 Cc08_g10420 Cc08_g10860 Cc08_g11240 Cc08_g11620 Cc08_g12210 Cc08_g12410 Cc08_g12770 Cc08_g12910 Cc08_g13680 Cc08_g14490 Cc08_g14800
Cc08_g15320 Cc08_g15350 Cc08_g16760 Cc09_g02320 Cc09_g05190 Cc09_g08400 Cc09_g09340 Cc09_g09490 Cc09_g09770 Cc09_g09910 Cc10_g01420 Cc10_g01890 Cc10_g02220 Cc10_g03080 Cc10_g03090 Cc10_g03200 Cc10_g03630 Cc10_g03690 Cc10_g04400 Cc10_g04770 Cc10_g05680 Cc10_g06490 Cc10_g06660 Cc10_g07270 Cc10_g08400
Cc10_g08410 Cc10_g08810 Cc10_g09670 Cc10_g09820 Cc10_g10690 Cc10_g10790 Cc10_g11950 Cc10_g12100 Cc10_g15880 Cc11_g02210 Cc11_g02580 Cc11_g03640 Cc11_g05390 Cc11_g05660 Cc11_g06450 Cc11_g07050 Cc11_g07170 Cc11_g09060 Cc11_g09220 Cc11_g10070 Cc11_g13070 Cc11_g14900 Cc11_g15690
